Schizosaccharomyces_pombe (Yeast-Species-GEMs, models): Ubiquinone and other terpenoid-quinone biosynthesis
Organism: Schizosaccharomyces pombe
10 reactions and 12 genes.

1. 2-hexaprenyl-6-methoxyphenol monooxygenase, EC 1.14.13.-, 2.1.1.114, 2.1.1.201, 2.1.1.64, 2.7.-.-
   2-hexaprenyl-6-methoxyphenol + oxygen → 2-hexaprenyl-6-methoxy-1,4-benzoquinone + H2O  (mitochondrion)
   Genes: COQ4_SCHPO and ABCI_SCHPO and COQ6_SCHPO and COQ9_SCHPO and COQ5_SCHPO and COQ3_SCHPO and COQ7_SCHPO
   KEGG R04982; MetaNetX MNXR109268

2. 2-hexaprenyl-6-methoxy-1,4-benzoquinone methyltransferase, EC 1.14.13.-, 2.1.1.114, 2.1.1.201, 2.1.1.64, 2.7.-.-
   2-hexaprenyl-6-methoxy-1,4-benzoquinone + S-adenosyl-L-methionine → 2-hexaprenyl-6-methoxy-3-methyl-1,4-benzoquinone + H+ + S-adenosyl-L-homocysteine  (mitochondrion)
   Genes: COQ4_SCHPO and ABCI_SCHPO and COQ6_SCHPO and COQ9_SCHPO and COQ5_SCHPO and COQ3_SCHPO and COQ7_SCHPO
   KEGG R04983; MetaNetX MNXR109269

3. quinone oxidoreductase, EC 1.14.13.-, 2.1.1.114, 2.1.1.201, 2.1.1.64, 2.7.-.-
   2-hexaprenyl-6-methoxy-3-methyl-1,4-benzoquinone + H+ + NADH + oxygen → 2-hexaprenyl-5-hydroxy-6-methoxy-3-methyl-1,4-benzoquinone + H2O + NAD  (mitochondrion)
   Genes: COQ4_SCHPO and ABCI_SCHPO and COQ6_SCHPO and COQ9_SCHPO and COQ5_SCHPO and COQ3_SCHPO and COQ7_SCHPO

4. hexaprenyldihydroxybenzoate methyltransferase, EC 1.14.13.-, 2.1.1.114, 2.1.1.201, 2.1.1.64, 2.7.-.-
   2-hexaprenyl-5-hydroxy-6-methoxy-3-methyl-1,4-benzoquinone + H+ + S-adenosyl-L-methionine → S-adenosyl-L-homocysteine + ubiquinol-6  (mitochondrion)
   Genes: COQ4_SCHPO and ABCI_SCHPO and COQ6_SCHPO and COQ9_SCHPO and COQ5_SCHPO and COQ3_SCHPO and COQ7_SCHPO

5. hydroxybenzoate octaprenyltransferase, EC 2.5.1.39
   4-hydroxybenzoate + hexaprenyl diphosphate → 3-hexaprenyl-4-hydroxybenzoic acid + diphosphate  (mitochondrion)
   Genes: COQ2_SCHPO
   KEGG R05616; MetaNetX MNXR100569

6. S-adenosyl-L-methionine:3-hexaprenyl-4,5-dihydroxylate O-methyltransferase, EC 1.14.13.-, 2.1.1.114, 2.1.1.201, 2.1.1.64, 2.7.-.-
   3-hexaprenyl-4,5-dihydroxybenzoic acid + S-adenosyl-L-methionine → 3-hexaprenyl-4-hydroxy-5-methoxybenzoic acid + H+ + S-adenosyl-L-homocysteine  (mitochondrion)
   Genes: COQ4_SCHPO and ABCI_SCHPO and COQ6_SCHPO and COQ9_SCHPO and COQ5_SCHPO and COQ3_SCHPO and COQ7_SCHPO
   KEGG R04711; MetaNetX MNXR94862

7. 2-aminoadipate transaminase, EC 2.6.1.39, 2.6.1.57, 2.6.1.7
   2-oxoadipic acid + L-glutamate ⇌ 2-oxoglutarate + L-2-aminoadipate  (cytoplasm)
   Genes: YDT4_SCHPO or AATR2_SCHPO or AATR3_SCHPO or AATR1_SCHPO
   KEGG R01939; MetaNetX MNXR95160

8. phenylalanine transaminase, EC 2.6.1.39, 2.6.1.57
   2-oxoglutarate + L-phenylalanine ⇌ keto-phenylpyruvate + L-glutamate  (cytoplasm)
   Genes: AATR2_SCHPO or AATR3_SCHPO or AATR1_SCHPO
   KEGG R00694; MetaNetX MNXR102631

9. tyrosine transaminase, EC 2.6.1.39, 2.6.1.57
   3-(4-hydroxyphenyl)pyruvate + L-glutamate ⇌ 2-oxoglutarate + L-tyrosine  (cytoplasm)
   Genes: AATR2_SCHPO or AATR3_SCHPO or AATR1_SCHPO
   KEGG R00734; MetaNetX MNXR105000

10. tryptophan transaminase, EC 2.6.1.39, 2.6.1.57
   2-oxoglutarate + L-tryptophan → indole-3-pyruvate + L-glutamate  (cytoplasm)
   Genes: AATR2_SCHPO or AATR3_SCHPO or AATR1_SCHPO
   KEGG R00684; MetaNetX MNXR104947